Molybdopterin biosynthesis in Serpentinimonas raichei

Class: Cofactor biosynthesis. Proteins placed by automatic annotation (unreviewed entries).

Member: molybdopterin synthase (EC 2.8.1.12). Genes: SRAA_1312 (A0A060NH24)
  2 [molybdopterin-synthase sulfur-carrier protein]-C-terminal-Gly-aminoethanethioate + cyclic pyranopterin phosphate + H2O = molybdopterin + 2 [molybdopterin-synthase sulfur-carrier protein]-C-terminal Gly-Gly + 2 H(+) [RHEA:26333]
Member: molybdopterin adenylyltransferase (EC 2.7.7.75). Genes: mogA (SRAA_0455, A0A060NN24)
  molybdopterin + ATP + H(+) = adenylyl-molybdopterin + diphosphate [RHEA:31331]
Member: molybdopterin molybdotransferase (EC 2.10.1.1). Genes: SRAA_0767 (A0A060NG44)
  adenylyl-molybdopterin + molybdate = Mo-molybdopterin + AMP + H(+) [RHEA:35047]
Member: GTP 3',8-cyclase (EC 4.1.99.22). Genes: moaA (SRAA_1591, A0A060NJR3)
  GTP + AH2 + S-adenosyl-L-methionine = (8S)-3',8-cyclo-7,8-dihydroguanosine 5'-triphosphate + 5'-deoxyadenosine + L-methionine + A + H(+) [RHEA:49576]
Member: cyclic pyranopterin monophosphate synthase (EC 4.6.1.17). Genes: moaC (SRAA_0077, A0A060NF55)
  (8S)-3',8-cyclo-7,8-dihydroguanosine 5'-triphosphate = cyclic pyranopterin phosphate + diphosphate [RHEA:49580]
Other members. Genes: SRAA_1313 (A0A060NIJ8)
